Pathway: Thiamine metabolism - Pseudomonas brenneri
KEGG pathway pbre00730
Organism: Pseudomonas brenneri (Prokaryotes > Bacteria > other Gammaproteobacteria > Pseudomonas)
Projected from a reference pathway through KEGG orthologs, so not all of it need apply to this organism.
Class: Metabolism > Metabolism of cofactors and vitamins

Thiamine biosynthesis, prokaryotes, AIR (+ DXP/glycine) => TMP/TPP (module M00895, partly present)
Step 1: Sulfur-carrier protein => Adenylyl-[sulfur-carrier protein]. Reaction R07459. No gene is listed for this step.
Step 2: Adenylyl-[sulfur-carrier protein] => Thiocarboxy-[sulfur-carrier protein]. [Enzyme]-S-sulfanylcysteine + Adenylyl-[sulfur-carrier protein] + Reduced acceptor <=> AMP + Thiocarboxy-[sulfur-carrier protein] + [Enzyme]-cysteine + Acceptor (R07461, EC 2.8.1.4). Catalysed by tRNA uracil 4-sulfurtransferase: thiI (QDY63_03040).
Step 3: New starting compound: Glycine => Iminoglycine. Glycine + Oxygen <=> Iminoglycine + Hydrogen peroxide (R07463, EC 1.4.3.19). Catalysed by glycine oxidase: thiO (QDY63_25315).
Step 4: 1-Deoxy-D-xylulose 5-phosphate + Iminoglycine + Thiocarboxy-[sulfur-carrier protein] => 2-[(2R,5Z)-2-Carboxy-4-methylthiazol-5(2H)-ylidene]ethyl phosphate. 1-Deoxy-D-xylulose 5-phosphate + Iminoglycine + Thiocarboxy-[sulfur-carrier protein] <=> 2-[(2R,5Z)-2-Carboxy-4-methylthiazol-5(2H)-ylidene]ethyl phosphate + Sulfur-carrier protein + 2 H2O (R10247, EC 2.8.1.10). Catalysed by thiazole synthase: QDY63_28200.
Step 5: 2-[(2R,5Z)-2-Carboxy-4-methylthiazol-5(2H)-ylidene]ethyl phosphate => 2-(2-Carboxy-4-methylthiazol-5-yl)ethyl phosphate. Reaction R09977. No gene is listed for this step.
Step 6: New starting compound: Aminoimidazole ribotide => 4-Amino-2-methyl-5-(phosphooxymethyl)pyrimidine. Aminoimidazole ribotide + S-Adenosyl-L-methionine <=> 4-Amino-2-methyl-5-(phosphooxymethyl)pyrimidine + 5'-Deoxyadenosine + L-Methionine + Formate + CO (R03472, EC 4.1.99.17). Catalysed by phosphomethylpyrimidine synthase: thiC (QDY63_03765).
Step 7: 4-Amino-2-methyl-5-(phosphooxymethyl)pyrimidine => 4-Amino-5-hydroxymethyl-2-methylpyrimidine diphosphate. ATP + 4-Amino-2-methyl-5-(phosphooxymethyl)pyrimidine <=> ADP + 4-Amino-5-hydroxymethyl-2-methylpyrimidine diphosphate (R04509, EC 2.7.4.7). Catalysed by hydroxymethylpyrimidine/phosphomethylpyrimidine kinase: QDY63_25790.
Step 8: 4-Amino-5-hydroxymethyl-2-methylpyrimidine diphosphate + 2-(2-Carboxy-4-methylthiazol-5-yl)ethyl phosphate => Thiamin monophosphate. 4-Amino-5-hydroxymethyl-2-methylpyrimidine diphosphate + 2-(2-Carboxy-4-methylthiazol-5-yl)ethyl phosphate <=> Thiamin monophosphate + Diphosphate + CO2 (R10712, EC 2.5.1.3). Catalysed by thiamine-phosphate pyrophosphorylase: thiE (QDY63_25795).
Step 9: Thiamin monophosphate => Thiamin diphosphate. ATP + Thiamin monophosphate <=> ADP + Thiamin diphosphate (R00617, EC 2.7.4.16). Catalysed by thiamine-monophosphate kinase: thiL (QDY63_26195).

Thiamine salvage pathway, HMP/HET => TMP (module M00899, partly present)
Step 1: 5-(2-Hydroxyethyl)-4-methylthiazole => 4-Methyl-5-(2-phosphooxyethyl)thiazole. Reaction R04448. No gene is listed for this step.
Step 2: New starting compound: 4-Amino-5-hydroxymethyl-2-methylpyrimidine => 4-Amino-2-methyl-5-(phosphooxymethyl)pyrimidine. ATP + 4-Amino-5-hydroxymethyl-2-methylpyrimidine <=> ADP + 4-Amino-2-methyl-5-(phosphooxymethyl)pyrimidine (R03471, EC 2.7.1.49). Catalysed by hydroxymethylpyrimidine/phosphomethylpyrimidine kinase: QDY63_25790.
Step 3: 4-Amino-2-methyl-5-(phosphooxymethyl)pyrimidine => 4-Amino-5-hydroxymethyl-2-methylpyrimidine diphosphate. Reaction R04509 (QDY63_25790), as in step 7 of module M00895.
Step 4: 4-Amino-5-hydroxymethyl-2-methylpyrimidine diphosphate + 4-Methyl-5-(2-phosphooxyethyl)thiazole => Thiamin monophosphate. 4-Amino-5-hydroxymethyl-2-methylpyrimidine diphosphate + 4-Methyl-5-(2-phosphooxyethyl)thiazole <=> Diphosphate + Thiamin monophosphate (R03223, EC 2.5.1.3). Catalysed by thiamine-phosphate pyrophosphorylase: thiE.

Further reactions
* Thiamin monophosphate => Thiamine. Thiamin monophosphate + H2O <=> Thiamine + Orthophosphate (R02135, EC 3.1.3.100). Catalysed by ribosome biogenesis GTPase / thiamine phosphate phosphatase: rsgA (QDY63_03880).
* Thiamin diphosphate => Thiamin monophosphate. Thiamin diphosphate + H2O <=> Thiamin monophosphate + Orthophosphate (R00615, EC 3.6.1.-). Catalysed by ribosome biogenesis GTPase / thiamine phosphate phosphatase: rsgA.
* Thiamin diphosphate => Thiamin triphosphate. Thiamin diphosphate + ADP <=> Thiamin triphosphate + AMP (R11319, EC 2.7.4.3). Catalysed by adenylate kinase: adk (QDY63_07065).
* D-Glyceraldehyde 3-phosphate + Pyruvate => 1-Deoxy-D-xylulose 5-phosphate. Pyruvate + D-Glyceraldehyde 3-phosphate <=> 1-Deoxy-D-xylulose 5-phosphate + CO2 (R05636, EC 2.2.1.7). Catalysed by 1-deoxy-D-xylulose-5-phosphate synthase: dxs (QDY63_26165).
* [Enzyme]-cysteine + L-Cysteine => [Enzyme]-S-sulfanylcysteine. [Enzyme]-cysteine + L-Cysteine <=> [Enzyme]-S-sulfanylcysteine + L-Alanine (R07460, EC 2.8.1.7). Catalysed by cysteine desulfurase: QDY63_06575, QDY63_19230.
